Organism: Rhodospirillum rubrum ATCC 11170. Proteins placed by automatic annotation (unreviewed entries).

Sub-pathway: 5-phospho-alpha-D-ribose 1-diphosphate from D-ribose 5-phosphate (route I)
Step 1 of 1: ribose-phosphate diphosphokinase (EC 2.7.6.1). Genes: prs (Rru_A0645, Q2RWP6)
  D-ribose 5-phosphate + ATP = 5-phospho-alpha-D-ribose 1-diphosphate + AMP + H(+) [RHEA:15609]

Pathway: 5-phospho-alpha-D-ribose 1-diphosphate biosynthesis (metabolic intermediate biosynthesis) in Rhodospirillum rubrum ATCC 11170.
